One subsystem of EMBL GEMs Acetobacter cibinongensis 4H 1, a genome-scale metabolic model of Acetobacter cibinongensis 4H 1: 9 reactions and 8 genes.
The model file names no subsystems; reactions are grouped by the subsystem or pathway that their identifiers have in BiGG, VMH, KEGG or MetaCyc, so a group may be only a fragment of its pathway.

reaction | equation | compartment | EC | gene rule | PMID
Oxoglutarate dehydrogenase (dihydrolipoamide S-succinyltransferase) | CoA + S Succinyldihydrolipoamide -> Succinyl-CoA + Dihydrolipoamide | cytosol | 2.3.1.61 | WP_048838297.1 | -
Fumarase | Fumarate + H2O <-> L-Malate | cytosol | 4.2.1.2 | WP_048837582.1 or WP_048839385.1 | -
Malate dehydrogenase (ubiquinone 8 as acceptor) | L-Malate + Ubiquinone-8 -> Oxaloacetate + Ubiquinol-8 | cytosol | - | WP_048839291.1 | -
Citrate synthase | Acetyl-CoA + H2O + Oxaloacetate -> Citrate + CoA + H+ | cytosol | 2.3.3.3 | WP_048839354.1 | -
Aconitase | Citrate <-> Isocitrate | cytosol | 4.2.1.3 | WP_048837179.1 or WP_048837597.1 | -
Aconitase (half-reaction B, Isocitrate hydro-lyase) | Cis-Aconitate + H2O <-> Isocitrate | cytosol | 4.2.1.3 | WP_048837179.1 or WP_048837597.1 | -
Isocitrate dehydrogenase (NADP) | Isocitrate + NADP+ <-> 2-Oxoglutarate + CO2 + NADPH | cytosol | 1.1.1.42 | WP_048837695.1 | -
Aconitase (half-reaction A, Citrate hydro-lyase) | Citrate <-> Cis-Aconitate + H2O | cytosol | 4.2.1.3 | WP_048837179.1 or WP_048837597.1 | -
Malate dehydrogenase (menaquinone 8 as acceptor) | L-Malate + Menaquinone 8 -> Menaquinol 8 + Oxaloacetate | cytosol | - | WP_048839291.1 | -

Genes: WP_048837179.1, WP_048837597.1, WP_048838297.1, WP_048839354.1, WP_048837582.1, WP_048839385.1, WP_048837695.1, WP_048839291.1

Subsystem: Citric Acid Cycle